CTP biosynthesis via salvage pathway in Escherichia coli O127:H6 str. E2348/69

Class: Pyrimidine metabolism. Proteins placed by automatic annotation (unreviewed entries).

Sub-pathway: CTP from cytidine
Step 1 of 3: uridine/cytidine kinase (EC 2.7.1.48). Genes: udk (E2348C_2208, B7UTA4)
  uridine + ATP = UMP + ADP + H(+) [RHEA:16825]
  cytidine + ATP = CMP + ADP + H(+) [RHEA:24674]
